# Pyrimidine metabolism - Microbacterium paraoxydans
KEGG pathway mpao00240
Organism: Microbacterium paraoxydans (Prokaryotes > Bacteria > Actinomycetota > Microbacterium)
Genes are placed on KEGG's reference pathway by orthology. The organism may not use every step.
Class: Metabolism > Nucleotide metabolism

[Pyrimidine deoxyribonucleotide biosynthesis, UDP => dTTP (module M00938, complete in this genome)]
(1) UDP => dUDP. dUDP + Thioredoxin disulfide + H2O <=> Thioredoxin + UDP (R02018, EC 1.17.4.1). Catalysed by ribonucleoside-diphosphate reductase alpha chain: nrdE (IZR02_14225); ribonucleoside-diphosphate reductase beta chain: nrdF (IZR02_14220).
(2) dUDP <=> dUTP. ATP + dUDP <=> ADP + dUTP (R02331, EC 2.7.4.6). Catalysed by nucleoside-diphosphate kinase: ndk (IZR02_09725).
(3) dUTP => dUMP. dUTP + H2O <=> dUMP + Diphosphate (R02100, EC 3.6.1.23). Catalysed by dUTP diphosphatase: dut (IZR02_08740).
(4) dUMP => dTMP. dUMP + 5,10-Methylenetetrahydrofolate <=> Dihydrofolate + dTMP (R02101, EC 2.1.1.45). Catalysed by thymidylate synthase: IZR02_06890.
(5) dTMP => dTDP. ATP + dTMP <=> ADP + dTDP (R02094, EC 2.7.4.9). Catalysed by dTMP kinase: IZR02_12445.
(6) dTDP <=> dTTP. ATP + dTDP <=> ADP + dTTP (R02093, EC 2.7.4.6). Catalysed by nucleoside-diphosphate kinase: ndk.

[Pyrimidine ribonucleotide biosynthesis, UMP => UDP/UTP,CDP/CTP (module M00052, complete in this genome)]
(1) UMP <=> UDP. ATP + UMP <=> ADP + UDP (R00158, EC 2.7.4.22). Catalysed by uridylate kinase: IZR02_07630.
(2) UDP <=> UTP. ATP + UDP <=> ADP + UTP (R00156, EC 2.7.4.6). Catalysed by nucleoside-diphosphate kinase: ndk.
(3) UTP => CTP. ATP + UTP + Ammonia <=> ADP + Orthophosphate + CTP (R00571, EC 6.3.4.2). Catalysed by CTP synthase: IZR02_10625. Alternatively: ATP + UTP + L-Glutamine + H2O <=> ADP + Orthophosphate + CTP + L-Glutamate (R00573, EC 6.3.4.2). Catalysed by CTP synthase: IZR02_10625.
(4) CTP <=> CDP. ATP + CDP <=> ADP + CTP (R00570, EC 2.7.4.6). Catalysed by nucleoside-diphosphate kinase: ndk.

[Deoxyribonucleotide biosynthesis, ADP/GDP/CDP/UDP => dATP/dGTP/dCTP/dUTP (module M00053, complete in this genome)]
(1) ADP => dADP. dADP + Thioredoxin disulfide + H2O <=> Thioredoxin + ADP (R02017, EC 1.17.4.1). Catalysed by ribonucleoside-diphosphate reductase alpha chain: nrdE; ribonucleoside-diphosphate reductase beta chain: nrdF.
(2) dADP => dATP. ATP + dADP <=> ADP + dATP (R01137, EC 2.7.4.6). Catalysed by nucleoside-diphosphate kinase: ndk.
(3) New starting compound: GDP => dGDP. dGDP + Thioredoxin disulfide + H2O <=> GDP + Thioredoxin (R02019, EC 1.17.4.1). Catalysed by ribonucleoside-diphosphate reductase alpha chain: nrdE; ribonucleoside-diphosphate reductase beta chain: nrdF.
(4) dGDP => dGTP. ATP + dGDP <=> ADP + dGTP (R01857, EC 2.7.4.6). Catalysed by nucleoside-diphosphate kinase: ndk.
(5) New starting compound: CDP => dCDP. dCDP + Thioredoxin disulfide + H2O <=> Thioredoxin + CDP (R02024, EC 1.17.4.1). Catalysed by ribonucleoside-diphosphate reductase alpha chain: nrdE; ribonucleoside-diphosphate reductase beta chain: nrdF.
(6) dCDP <=> dCTP. ATP + dCDP <=> ADP + dCTP (R02326, EC 2.7.4.6). Catalysed by nucleoside-diphosphate kinase: ndk.
(7) New starting compound: UDP => dUDP. Reaction R02018 (nrdE, nrdF), as in step 1 of module M00938.
(8) dUDP <=> dUTP. Reaction R02331 (ndk), as in step 2 of module M00938.

[De novo pyrimidine biosynthesis, glutamine (+ PRPP) => UMP (module M00051, partly present)]
(1) L-Glutamine => Carbamoyl phosphate. 2 ATP + L-Glutamine + HCO3- + H2O <=> 2 ADP + Orthophosphate + L-Glutamate + Carbamoyl phosphate (R00575, EC 6.3.5.5). Catalysed by carbamoyl-phosphate synthase large subunit: IZR02_04115, carB (IZR02_08330); carbamoyl-phosphate synthase small subunit: carA (IZR02_08335).
(2) Carbamoyl phosphate => N-Carbamoyl-L-aspartate. Carbamoyl phosphate + L-Aspartate <=> Orthophosphate + N-Carbamoyl-L-aspartate (R01397, EC 2.1.3.2). Catalysed by aspartate carbamoyltransferase catalytic subunit: IZR02_08350.
(3) N-Carbamoyl-L-aspartate <=> (S)-Dihydroorotate. (S)-Dihydroorotate + H2O <=> N-Carbamoyl-L-aspartate (R01993, EC 3.5.2.3). Catalysed by dihydroorotase: IZR02_08345.
(4) (S)-Dihydroorotate <=> Orotate. (S)-Dihydroorotate + Quinone <=> Orotate + Hydroquinone (R01868, EC 1.3.5.2). Catalysed by dihydroorotate dehydrogenase: IZR02_10205.
(5) Orotate + 5-Phospho-alpha-D-ribose 1-diphosphate <=> Orotidine 5'-phosphate. Orotidine 5'-phosphate + Diphosphate <=> Orotate + 5-Phospho-alpha-D-ribose 1-diphosphate (R01870, EC 2.4.2.10). Catalysed by orotate phosphoribosyltransferase: IZR02_15385.
(6) Orotidine 5'-phosphate => UMP. Orotidine 5'-phosphate <=> UMP + CO2 (R00965, EC 4.1.1.23). Catalysed by orotidine-5'-phosphate decarboxylase: pyrF (IZR02_08325).

[Further reactions]
Uracil => UMP. UMP + Diphosphate <=> Uracil + 5-Phospho-alpha-D-ribose 1-diphosphate (R00966, EC 2.4.2.9). Catalysed by uracil phosphoribosyltransferase: upp (IZR02_03305); pyrimidine operon attenuation protein / uracil phosphoribosyltransferase: pyrR (IZR02_08355).
UMP => Uridine. UMP + H2O <=> Uridine + Orthophosphate (R00963, EC 3.1.3.5). Catalysed by 5'-nucleotidase: IZR02_15310.
Uridine => Uracil. Uridine + H2O <=> Uracil + D-Ribose (R01080, EC 3.2.2.3). Catalysed by inosine/uridine nucleosidase: IZR02_00180.
dUMP => dUDP. ATP + dUMP <=> ADP + dUDP (R02098, EC 2.7.4.9). Catalysed by dTMP kinase: IZR02_12445.
dUMP => Deoxyuridine. dUMP + H2O <=> Deoxyuridine + Orthophosphate (R02102, EC 3.1.3.5). Catalysed by 5'-nucleotidase: IZR02_15310.
Deoxyuridine => dUMP. ATP + Deoxyuridine <=> ADP + dUMP (R02099, EC 2.7.1.21). Catalysed by thymidine kinase: IZR02_12530.
Deoxyuridine <=> Uracil. Deoxyuridine + Orthophosphate <=> Uracil + 2-Deoxy-D-ribose 1-phosphate (R02484, EC 2.4.2.4). Catalysed by thymidine phosphorylase: IZR02_11460.
dTMP => Thymidine. dTMP + H2O <=> Thymidine + Orthophosphate (R01569, EC 3.1.3.5). Catalysed by 5'-nucleotidase: IZR02_15310.
Thymidine => dTMP. ATP + Thymidine <=> ADP + dTMP (R01567, EC 2.7.1.21). Catalysed by thymidine kinase: IZR02_12530.
Thymidine <=> Thymine + 2-Deoxy-D-ribose 1-phosphate. Thymidine + Orthophosphate <=> Thymine + 2-Deoxy-D-ribose 1-phosphate (R01570, EC 2.4.2.4). Catalysed by thymidine phosphorylase: IZR02_11460.
dTTP => dTMP. dTTP + H2O <=> dTMP + Diphosphate (R11323, EC 3.6.1.-). Catalysed by nucleoside triphosphate pyrophosphatase: maf (IZR02_11375).
UTP => UMP. UTP + H2O <=> UMP + Diphosphate (R00662, EC 3.6.1.-). Catalysed by nucleoside triphosphate pyrophosphatase: maf.
CTP => CMP. CTP + H2O <=> CMP + Diphosphate (R00515, EC 3.6.1.-). Catalysed by nucleoside triphosphate pyrophosphatase: maf.
CMP => Cytidine. CMP + H2O <=> Cytidine + Orthophosphate (R00511, EC 3.1.3.5). Catalysed by 5'-nucleotidase: IZR02_15310.
CMP <=> CDP. ATP + CMP <=> ADP + CDP (R00512, EC 2.7.4.25). Catalysed by CMP/dCMP kinase: cmk (IZR02_10585).
dCMP => Deoxycytidine. dCMP + H2O <=> Deoxycytidine + Orthophosphate (R01664, EC 3.1.3.5). Catalysed by 5'-nucleotidase: IZR02_15310.
dCMP <=> dCDP. ATP + dCMP <=> ADP + dCDP (R01665, EC 2.7.4.25). Catalysed by CMP/dCMP kinase: cmk.
2'-Deoxy-5-hydroxymethylcytidine-5'-diphosphate => 2'-Deoxy-5-hydroxymethylcytidine-5'-triphosphate. 2'-Deoxy-5-hydroxymethylcytidine-5'-diphosphate + ATP <=> 2'-Deoxy-5-hydroxymethylcytidine-5'-triphosphate + ADP (R00139, EC 2.7.4.6). Catalysed by nucleoside-diphosphate kinase: ndk.
Deoxycytidine => Deoxyuridine. Deoxycytidine + H2O <=> Deoxyuridine + Ammonia (R02485, EC 3.5.4.5). Catalysed by cytidine deaminase: IZR02_11465.
dCTP => dUTP. dCTP + H2O <=> dUTP + Ammonia (R02325, EC 3.5.4.13). Catalysed by dCTP deaminase: IZR02_15810.
Cytidine => Uridine. Cytidine + H2O <=> Uridine + Ammonia (R01878, EC 3.5.4.5). Catalysed by cytidine deaminase: IZR02_11465.

[Modules complete in this genome]
Pyrimidine ribonucleotide biosynthesis, UMP => UDP/UTP,CDP/CTP (M00052)
Deoxyribonucleotide biosynthesis, ADP/GDP/CDP/UDP => dATP/dGTP/dCTP/dUTP (M00053)
Pyrimidine deoxyribonucleotide biosynthesis, UDP => dTTP (M00938)
